EMBL GEMs Streptomyces aidingensis CGMCC 4 5739: Valine, leucine, and isoleucine metabolism
Organism: Streptomyces aidingensis CGMCC 4 5739
17 reactions and 14 genes.
The model file names no subsystems; reactions are grouped by the subsystem or pathway that their identifiers have in BiGG, VMH, KEGG or MetaCyc, so a group may be only a fragment of its pathway.

reaction | equation | compartment | EC | gene rule | PMID
ACLS: Acetolactate synthase | H+ + 2 Pyruvate -> (S)-2-Acetolactate + CO2 | cytosol | 2.2.1.6 | WP_093839472.1 and WP_093839473.1 | -
KARA1: Ketol-acid reductoisomerase (2,3-dihydroxy-3-methylbutanoate) | (R)-2,3-Dihydroxy-3-methylbutanoate + Nicotinamide adenine dinucleotide phosphate <-> (S)-2-Acetolactate + H+ + Nicotinamide adenine dinucleotide phosphate - reduced | cytosol | 1.1.1.86 | WP_093839474.1 | -
DHAD1: Dihydroxy-acid dehydratase (2,3-dihydroxy-3-methylbutanoate) | (R)-2,3-Dihydroxy-3-methylbutanoate -> 3-Methyl-2-oxobutanoate + H2O | cytosol | 4.2.1.9 | WP_093841140.1 or WP_093841569.1 | -
IPPS: 2-isopropylmalate synthase | 3-Methyl-2-oxobutanoate + Acetyl-CoA + H2O -> 3-Carboxy-3-hydroxy-4-methylpentanoate + Coenzyme A + H+ | cytosol | 2.3.3.13 | WP_093837155.1 or WP_093839482.1 | -
IPPMIb: 2-isopropylmalate hydratase | 2-Isopropylmaleate + H2O <-> 3-Carboxy-3-hydroxy-4-methylpentanoate | cytosol | 4.2.1.33 | WP_093839494.1 and WP_093839495.1 | -
VALDHr: Valine dehydrogenase | H2O + Nicotinamide adenine dinucleotide + L-Valine <-> 3-Methyl-2-oxobutanoate + H+ + Nicotinamide adenine dinucleotide - reduced + Ammonium | cytosol | 1.4.1.23, 1.4.1.9 | WP_093839986.1 | -
VALTA: Valine transaminase | 2-Oxoglutarate + L-Valine <-> 3-Methyl-2-oxobutanoate + L-Glutamate | cytosol | 2.6.1.6 | WP_093839481.1 or WP_093840664.1 | -
ILETA: Isoleucine transaminase | 2-Oxoglutarate + L-Isoleucine <-> (S)-3-Methyl-2-oxopentanoate + L-Glutamate | cytosol | 2.6.1.42 | WP_093839481.1 or WP_093840664.1 | -
LEUTA: Leucine transaminase | 2-Oxoglutarate + L-Leucine <-> 4-Methyl-2-oxopentanoate + L-Glutamate | cytosol | 2.6.1.67 | WP_093839481.1 or WP_093840664.1 | -
LLEUDr: L leucine dehydrogenase | H2O + L-Leucine + Nicotinamide adenine dinucleotide <-> 4-Methyl-2-oxopentanoate + H+ + Nicotinamide adenine dinucleotide - reduced + Ammonium | cytosol | 1.4.1.9 | WP_093839986.1 | -
IPMD: 3-isopropylmalate dehydrogenase | 3-Carboxy-2-hydroxy-4-methylpentanoate + Nicotinamide adenine dinucleotide -> 3-Carboxy-4-methyl-2-oxopentanoate + H+ + Nicotinamide adenine dinucleotide - reduced | cytosol | 1.1.1.85 | WP_093839480.1 | -
OMCDC: 2-Oxo-4-methyl-3-carboxypentanoate decarboxylation | 3-Carboxy-4-methyl-2-oxopentanoate + H+ -> 4-Methyl-2-oxopentanoate + CO2 | cytosol | 1.1.1.85 | none (spontaneous) | -
IPPMIa: 3-isopropylmalate dehydratase | 3-Carboxy-2-hydroxy-4-methylpentanoate <-> 2-Isopropylmaleate + H2O | cytosol | 4.2.1.33 | WP_093839494.1 and WP_093839495.1 | -
THRD_L: L-threonine deaminase | L-Threonine -> 2-Oxobutanoate + Ammonium | cytosol | 4.3.1.19 | WP_093836794.1 | -
ACHBS: 2-aceto-2-hydroxybutanoate synthase | 2-Oxobutanoate + H+ + Pyruvate -> (S)-2-Aceto-2-hydroxybutanoate + CO2 | cytosol | 2.2.1.6 | - | -
KARA2: Ketol-acid reductoisomerase (2-Acetolactate) | (S)-2-Aceto-2-hydroxybutanoate + H+ + Nicotinamide adenine dinucleotide phosphate - reduced <-> (R)-2,3-Dihydroxy-3-methylpentanoate + Nicotinamide adenine dinucleotide phosphate | cytosol | 1.1.1.86 | WP_093839474.1 | -
DHAD2: Dihydroxy-acid dehydratase (2,3-dihydroxy-3-methylpentanoate) | (R)-2,3-Dihydroxy-3-methylpentanoate -> (S)-3-Methyl-2-oxopentanoate + H2O | cytosol | 4.2.1.9 | WP_093841140.1 or WP_093841569.1 | -

Genes: WP_093839472.1, WP_093839473.1, WP_093841140.1, WP_093841569.1, WP_093839481.1, WP_093840664.1, WP_093839480.1, WP_093839494.1, WP_093839495.1, WP_093837155.1, WP_093839482.1, WP_093839474.1, WP_093839986.1, WP_093836794.1